One subsystem of EMBL GEMs Streptomyces purpureus KA281, a genome-scale metabolic model of Streptomyces purpureus KA281: 19 reactions and 34 genes.
The model file names no subsystems; reactions are grouped by the subsystem or pathway that their identifiers have in BiGG, VMH, KEGG or MetaCyc, so a group may be only a fragment of its pathway.

reaction | equation | compartment | EC | gene rule | PMID
3-deoxy-D-arabino-heptulosonate 7-phosphate synthetase | D-Erythrose 4-phosphate + H2O + Phosphoenolpyruvate => 2-Dehydro-3-deoxy-D-arabino-heptonate 7-phosphate + Phosphate | cytosol | 2.5.1.54 | WP_019885575.1 or WP_019886436.1 | -
3-dehydroquinate synthase | 2-Dehydro-3-deoxy-D-arabino-heptonate 7-phosphate => 3-Dehydroquinate + Phosphate | cytosol | 4.2.3.4 | WP_019884829.1 or WP_019886426.1 | -
3-dehydroquinate dehydratase, irreversible | 3-Dehydroquinate => 3-Dehydroshikimate + H2O | cytosol | 4.2.1.10 | WP_019886420.1 or WP_019886476.1 or WP_019886958.1 | -
Shikimate dehydrogenase | 3-Dehydroshikimate + H+ + NADPH <=> NADP+ + Shikimate | cytosol | 1.1.1.282 | WP_019886437.1 or WP_019886460.1 | -
Shikimate kinase | ATP + Shikimate => ADP + H+ + Shikimate 5-phosphate | cytosol | 2.7.1.71 | WP_019884830.1 | -
3-phosphoshikimate 1-carboxyvinyltransferase | Phosphoenolpyruvate + Shikimate 5-phosphate <=> 5-O-(1-Carboxyvinyl)-3-phosphoshikimate + Phosphate | cytosol | 2.5.1.19 | WP_019885156.1 or WP_019886475.1 or WP_019889301.1 or WP_019889843.1 | -
Chorismate synthase | 5-O-(1-Carboxyvinyl)-3-phosphoshikimate => Chorismate + Phosphate | cytosol | 4.2.3.5 | WP_028797544.1 | -
Anthranilate synthase | Chorismate + L-Glutamine => Anthranilate + L-Glutamate + H+ + Pyruvate | cytosol | 4.1.3.27 | WP_019884957.1 or WP_019885479.1 or WP_078513497.1 | -
Anthranilate phosphoribosyltransferase | Anthranilate + 5-Phospho-alpha-D-ribose 1-diphosphate => Diphosphate + N-(5-Phospho-D-ribosyl)anthranilate | cytosol | 2.4.2.18 | WP_019885606.1 or WP_078513497.1 | -
Phosphoribosylanthranilate isomerase (irreversible) | N-(5-Phospho-D-ribosyl)anthranilate => 1-(2-Carboxyphenylamino)-1-deoxy-D-ribulose 5-phosphate | cytosol | 5.3.1.24 | WP_019885489.1 or WP_019887206.1 | -
Indole-3-glycerol-phosphate synthase | 1-(2-Carboxyphenylamino)-1-deoxy-D-ribulose 5-phosphate + H+ => C'-(3-Indolyl)-glycerol 3-phosphate + CO2 + H2O | cytosol | 4.1.1.48 | WP_028797420.1 | -
Tryptophan synthase (indoleglycerol phosphate) | C'-(3-Indolyl)-glycerol 3-phosphate + L-Serine => Glyceraldehyde 3-phosphate + H2O + L-Tryptophan | cytosol | 4.2.1.20 | WP_019885471.1 and WP_019885472.1 | -
Tryptophan synthase (indoleglycerol phosphate) | C'-(3-Indolyl)-glycerol 3-phosphate => Glyceraldehyde 3-phosphate + Indole | cytosol | 4.2.1.20 | WP_019885471.1 and WP_019885472.1 | -
Tryptophan synthase (indole) | Indole + L-Serine => H2O + L-Tryptophan | cytosol | 4.2.1.20 | WP_019885471.1 and WP_019885472.1 | -
Phenylalanine transaminase | 2-Oxoglutarate + L-Phenylalanine <=> L-Glutamate + Phenylpyruvate | cytosol | 2.6.1.9 | WP_019888701.1 or WP_019890492.1 or WP_019891087.1 or WP_019891381.1 or WP_028797327.1 or WP_052185715.1 | -
Tyrosine transaminase | 2-Oxoglutarate + L-Tyrosine <=> 3-(4-Hydroxyphenyl)pyruvate + L-Glutamate | cytosol | 2.6.1.1, 2.6.1.5, 2.6.1.57 | WP_019888701.1 or WP_019890492.1 or WP_019891087.1 or WP_019891381.1 or WP_028797327.1 | -
Chorismate mutase | Chorismate => Prephenate | cytosol | 5.4.99.5 | WP_019884641.1 or WP_019885423.1 or WP_028797362.1 | -
Prephenate dehydrogenase | NAD+ + Prephenate => 3-(4-Hydroxyphenyl)pyruvate + CO2 + NADH | cytosol | 1.3.1.12 | WP_019884641.1 or WP_019885156.1 or WP_019885423.1 | -
Prephenate dehydratase | H+ + Prephenate => CO2 + H2O + Phenylpyruvate | cytosol | 4.2.1.91 | WP_019887779.1 | -

Genes: WP_019885606.1, WP_078513497.1, WP_019884957.1, WP_019885479.1, WP_019884641.1, WP_019885423.1, WP_028797362.1, WP_028797544.1, WP_019885575.1, WP_019886436.1, WP_019884829.1, WP_019886426.1, WP_019886420.1, WP_019886476.1, WP_019886958.1, WP_028797420.1, WP_019888701.1, WP_019890492.1, WP_019891087.1, WP_019891381.1, WP_028797327.1, WP_052185715.1, WP_019885156.1, WP_019887779.1, WP_019885489.1, WP_019887206.1, WP_019886475.1, WP_019889301.1, WP_019889843.1, WP_019886437.1, WP_019886460.1, WP_019884830.1, WP_019885471.1, WP_019885472.1

Subsystem: Tyrosine, Tryptophan, and Phenylalanine Metabolism